Threonine degradation

Organism: Oryza meyeriana var. granulata
Source: Plant Reactome R-OGR-1119271; GO: L-threonine catabolic process (GO:0006567)

Inferred computationally, by protein orthology, from the curated rice pathway; names of forms and residue numbers follow that pathway's proteins.

Part of: Amino acid catabolism

Steps:

(1) Threonine to glycine formation
Equation: L-Thr → Gly + CH3CHO
Compartment: cytosol
Catalyst: Homologues of Threonine aldolase, L-allo-threonine aldolase activity (EC 4.1.2.49)
Where:
  L-Thr = L-threonine zwitterion
  Gly = glycine zwitterion
  CH3CHO = acetaldehyde
  Homologues of Threonine aldolase = any of GrLcomp89722_c0_seq2, GrLcomp91426_c0_seq2

Members (2): GrLcomp89722_c0_seq2, GrLcomp91426_c0_seq2